Mycobactin biosynthesis in Streptomyces finlayi

Class: Siderophore biosynthesis. Proteins placed by automatic annotation (unreviewed entries).

Other members. Genes: F0344_07145 (A0A7G7BGE8), F0344_20955 (A0A7G7BN48), F0344_23430 (A0A7G7BP99)
